Butanoate metabolism - Arthrobacter woluwensis
KEGG pathway aww00650
Organism: Arthrobacter woluwensis (Prokaryotes > Bacteria > Actinomycetota > Arthrobacter)
Projected from a reference pathway through KEGG orthologs, so not all of it need apply to this organism.
Only part of this genome's gene assignments is listed here.
Class: Metabolism > Carbohydrate metabolism

## GABA (gamma-Aminobutyrate) shunt (module M00027, partly present)
Step 1: L-Glutamate => 4-Aminobutanoate. L-Glutamate <=> 4-Aminobutanoate + CO2 (R00261, EC 4.1.1.15). Catalysed by glutamate decarboxylase: G8758_11510.
Step 2: 4-Aminobutanoate <=> Succinate semialdehyde. 4-Aminobutanoate + 2-Oxoglutarate <=> Succinate semialdehyde + L-Glutamate (R01648, EC 2.6.1.19). Catalysed by 4-aminobutyrate aminotransferase / (S)-3-amino-2-methylpropionate transaminase / 5-aminovalerate transaminase: gabT (G8758_10735).
Step 3: Succinate semialdehyde => Succinate. Reaction R00713 or R00714.

## Further reactions
* Acetyl-CoA <=> Acetoacetyl-CoA. 2 Acetyl-CoA <=> CoA + Acetoacetyl-CoA (R00238, EC 2.3.1.9). Catalysed by acetyl-CoA C-acetyltransferase: G8758_05900.
* Succinate <=> Fumarate. Quinone + Succinate <=> Hydroquinone + Fumarate (R02164, EC 1.3.5.1). Catalysed by succinate dehydrogenase iron-sulfur subunit: G8758_01005; succinate dehydrogenase cytochrome b subunit: sdhC (G8758_01020).
* Pyruvate => (S)-2-Acetolactate. (S)-2-Acetolactate + CO2 <=> 2 Pyruvate (R00226, EC 2.2.1.6). Catalysed by acetolactate synthase I/II/III large subunit: G8758_06585; acetolactate synthase I/III small subunit: ilvN (G8758_07825).
* Crotonoyl-CoA <=> (S)-3-Hydroxybutanoyl-CoA. (S)-3-Hydroxybutanoyl-CoA <=> Crotonoyl-CoA + H2O (R03026, EC 4.2.1.17). Catalysed by enoyl-CoA hydratase: G8758_15755.
